L-tryptophan degradation via kynurenine pathway in Fonsecaea nubica

Class: Amino-acid degradation. Proteins placed by automatic annotation (unreviewed entries).

Sub-pathway: L-kynurenine from L-tryptophan
Step 2 of 2: arylformamidase (EC 3.5.1.9). Genes: AYO20_03292 (A0A178D892)
  N-formyl-L-kynurenine + H2O = L-kynurenine + formate + H(+) [RHEA:13009]
